Pathway: Arginine biosynthesis - Saccharothrix espanaensis
KEGG pathway sesp00220
Organism: Saccharothrix espanaensis (Prokaryotes > Bacteria > Actinomycetota > Saccharothrix)
Derived from the reference map by orthology, which does not show that the pathway is active here.
Class: Metabolism > Amino acid metabolism

## Ornithine-ammonia cycle (module M00978, complete in this genome)
1) Ammonia => L-Glutamine. ATP + L-Glutamate + Ammonia <=> ADP + Orthophosphate + L-Glutamine (R00253, EC 6.3.1.2). Catalysed by glutamine synthetase: BN6_69320, glnA3 (BN6_10060), glnA1 (BN6_09900), BN6_30210.
2) L-Glutamine => Carbamoyl phosphate. 2 ATP + L-Glutamine + HCO3- + H2O <=> 2 ADP + Orthophosphate + L-Glutamate + Carbamoyl phosphate (R00575, EC 6.3.5.5). Catalysed by carbamoyl-phosphate synthase large subunit: carB (BN6_63150); carbamoyl-phosphate synthase small subunit: carA (BN6_63160).
3) Carbamoyl phosphate => L-Citrulline. Carbamoyl phosphate + L-Ornithine <=> Orthophosphate + L-Citrulline (R01398, EC 2.1.3.3). Catalysed by ornithine carbamoyltransferase: argF (BN6_65970).
4) L-Citrulline => N-(L-Arginino)succinate. ATP + L-Citrulline + L-Aspartate <=> AMP + Diphosphate + N-(L-Arginino)succinate (R01954, EC 6.3.4.5). Catalysed by argininosuccinate synthase: argG (BN6_29720), BN6_65950.
5) N-(L-Arginino)succinate => L-Arginine. N-(L-Arginino)succinate <=> Fumarate + L-Arginine (R01086, EC 4.3.2.1). Catalysed by argininosuccinate lyase: BN6_65940.
6) L-Arginine => CO2 + Ammonia. L-Arginine + 2 H2O <=> L-Ornithine + CO2 + 2 Ammonia (R13308, EC 3.5.3.27). Catalysed by arginine dihydrolase: BN6_80130.

## Ornithine biosynthesis, glutamate => ornithine (module M00028, complete in this genome)
1) L-Glutamate => N-Acetyl-L-glutamate. Acetyl-CoA + L-Glutamate <=> CoA + N-Acetyl-L-glutamate (R00259, EC 2.3.1.1). Catalysed by amino-acid N-acetyltransferase: BN6_69460; glutamate N-acetyltransferase / amino-acid N-acetyltransferase: argJ (BN6_66000); N-acetylglutamate synthase: BN6_08540.
2) N-Acetyl-L-glutamate => N-Acetyl-L-glutamate 5-phosphate. ATP + N-Acetyl-L-glutamate <=> ADP + N-Acetyl-L-glutamate 5-phosphate (R02649, EC 2.7.2.8). Catalysed by acetylglutamate kinase: argB (BN6_65990).
3) N-Acetyl-L-glutamate 5-phosphate => N-Acetyl-L-glutamate 5-semialdehyde. N-Acetyl-L-glutamate 5-semialdehyde + Orthophosphate + NADP+ <=> N-Acetyl-L-glutamate 5-phosphate + NADPH + H+ (R03443, EC 1.2.1.38). Catalysed by N-acetyl-gamma-glutamyl-phosphate reductase: argC (BN6_66010).
4) N-Acetyl-L-glutamate 5-semialdehyde => N-Acetylornithine. N-Acetylornithine + 2-Oxoglutarate <=> N-Acetyl-L-glutamate 5-semialdehyde + L-Glutamate (R02283, EC 2.6.1.11). Catalysed by acetylornithine/N-succinyldiaminopimelate aminotransferase: argD (BN6_65980).
5) N-Acetylornithine <=> L-Ornithine. N-Acetylornithine + L-Glutamate <=> L-Ornithine + N-Acetyl-L-glutamate (R02282, EC 2.3.1.35). Catalysed by glutamate N-acetyltransferase / amino-acid N-acetyltransferase: argJ.

## Ornithine biosynthesis, mediated by LysW, glutamate => ornithine (module M00763, partly present)
1) L-Glutamate => LysW-L-glutamate. Reaction R10929. No gene is listed for this step.
2) LysW-L-glutamate => LysW-L-glutamyl 5-phosphate. LysW-L-glutamate + ATP <=> LysW-L-glutamyl 5-phosphate + ADP (R10930, EC 2.7.2.19). Catalysed by [amino group carrier protein]-L-2-aminoadipate/L-glutamate 6-kinase: BN6_56680.
3) LysW-L-glutamyl 5-phosphate => LysW-L-glutamate 5-semialdehyde. LysW-L-glutamyl 5-phosphate + NADPH + H+ <=> LysW-L-glutamate 5-semialdehyde + NADP+ + Orthophosphate (R10931, EC 1.2.1.106). Catalysed by [amino group carrier protein]-6-phospho-L-2-aminoadipate/5-phospho-L-glutamate reductase: BN6_56700.
4) LysW-L-glutamate 5-semialdehyde => LysW-L-ornithine. Reaction R10932. No gene is listed for this step.
5) LysW-L-ornithine => L-Ornithine. LysW-L-ornithine + H2O <=> L-Ornithine + alpha-Aminoadipate carrier protein LysW (R10933, EC 3.5.1.132). Catalysed by [amino group carrier protein]-lysine/ornithine hydrolase: BN6_56690.

## Further reactions
* L-Arginine => L-Ornithine + Urea. L-Arginine + H2O <=> L-Ornithine + Urea (R00551, EC 3.5.3.1). Catalysed by arginase: BN6_45250.
* L-Glutamate <=> Ammonia. L-Glutamate + NAD+ + H2O <=> 2-Oxoglutarate + Ammonia + NADH + H+ (R00243, EC 1.4.1.2, 1.4.1.3). Catalysed by glutamate dehydrogenase (NAD(P)+): BN6_67190; glutamate dehydrogenase: gdhB (BN6_13230).
* L-Glutamate <=> Ammonia. L-Glutamate + NADP+ + H2O <=> 2-Oxoglutarate + Ammonia + NADPH + H+ (R00248, EC 1.4.1.3). Catalysed by glutamate dehydrogenase (NAD(P)+): BN6_67190.
* L-Arginine <=> L-Citrulline. L-Arginine + H2O <=> L-Citrulline + Ammonia (R00552, EC 3.5.3.6). Catalysed by arginine deiminase: arcA (BN6_01070).
* L-Arginine <=> L-Citrulline. 2 L-Arginine + 3 Reduced flavodoxin + 4 Oxygen <=> 2 L-Citrulline + 2 Nitric oxide + 3 Oxidized flavodoxin + 4 H2O (R11711, EC 1.14.14.47). Catalysed by nitric-oxide synthase, bacterial: BN6_15480, nos (BN6_84360).
* L-Glutamine => Ammonia. L-Glutamine + H2O <=> L-Glutamate + Ammonia (R00256, EC 3.5.1.2, 6.3.5.5). Catalysed by carbamoyl-phosphate synthase large subunit: carB; carbamoyl-phosphate synthase small subunit: carA; phosphoribosylformylglycinamidine synthase subunit PurQ / glutaminase: purQ (BN6_82520).
* 2-Oxoglutarate => L-Glutamate. L-Aspartate + 2-Oxoglutarate <=> Oxaloacetate + L-Glutamate (R00355, EC 2.6.1.1). Catalysed by aspartate aminotransferase: aspC (BN6_79710).

## Other genes on the map
* BN6_56720: hypothetical protein [K05826]

## Modules complete in this genome
* Ornithine biosynthesis, glutamate => ornithine (M00028)
* Arginine biosynthesis, ornithine => arginine (M00844)
* Ornithine-ammonia cycle (M00978)
